MapMan bin: Coenzyme metabolism > NAD/NADP biosynthesis > NAD homeostasis
Species: Spirodela polyrhiza
Database: MapMan bin assignment (MapMan store resource 545)
Identifier: 7.9.6
Parent bin: Coenzyme metabolism > NAD/NADP biosynthesis
Child terms with annotated genes: Coenzyme metabolism > NAD/NADP biosynthesis > NAD homeostasis > pyrophosphohydrolase (NUDX) (3)

Coenzyme metabolism > NAD/NADP biosynthesis > NAD homeostasis > pyrophosphohydrolase (NUDX) (3):
- spipo12g0016700
- spipo1g0116600
- spipo8g0039400
